# Hematopoietic cell lineage - Pipistrellus kuhlii (Kuhl's pipistrelle)
KEGG pathway pkl04640
Organism: Pipistrellus kuhlii (Kuhl's pipistrelle) (Eukaryotes > Animals > Mammals > Chiroptera)
Genes are placed on KEGG's reference pathway by orthology. The organism may not use every step.
Class: Organismal Systems > Immune system

Blood-cell development progresses from a hematopoietic stem cell (HSC), which can undergo either self-renewal or differentiation into a multilineage committed progenitor cell: a common lymphoid progenitor (CLP) or a common myeloid progenitor (CMP). A CLP gives rise to the lymphoid lineage of white blood cells or leukocytes-the natural killer (NK) cells and the T and B lymphocytes. A CMP gives rise to the myeloid lineage, which comprises the rest of the leukocytes, the erythrocytes (red blood cells), and the megakaryocytes that produce platelets important in blood clotting. Cells undergoing these differentiation process express a stage- and lineage-specific set of surface markers. Therefore cellular stages are identified by the specific expression patterns of these genes.

Genes:
DNTT (118718954): DNA nucleotidylexotransferase [K00977; EC 2.7.7.31]
CD38 (118708737): ADP-ribosyl cyclase\/cyclic ADP-ribose hydrolase 1 [K01242; EC 3.2.2.6, 2.4.99.20]
MME (118723619): neprilysin [K01389; EC 3.4.24.11]
TNF (118716986): tumor necrosis factor [K03156]
118712035: decay accelerating factor [K04006]
CD55 (118721502): decay accelerating factor [K04006]
CD59 (118712470): CD59 antigen [K04008]
118722951: CD59 antigen [K04008]
CR1 (118721675): complement component (3b/4b) receptor 1 [K04011]
CR2 (118721264): complement receptor type 2 [K04012]
IL1A (118717645): interleukin-1 alpha [K04383]
IL1R1 (118727943): interleukin 1 receptor type I [K04386]
IL1R2 (118727965): interleukin-1 receptor type 2 isoform X1 [K04387]
CD14 (118711536): monocyte differentiation antigen CD14 isoform X1 [K04391]
IL1B (118717646): interleukin-1 beta isoform X1 [K04519]
IL6R (118721708): interleukin 6 receptor [K05055]
IL11RA (118716379): interleukin 11 receptor alpha [K05056]
CSF3R (118724313): granulocyte colony-stimulating factor receptor [K05061]
IL5RA (118715772): interleukin 5 receptor alpha [K05067]
IL2RA (118732022): interleukin 2 receptor alpha [K05068]
IL4R (118731638): interleukin 4 receptor [K05071]
118731640: interleukin 4 receptor [K05071]
IL7R (118703714): interleukin 7 receptor [K05072]
IL9R (118731523): interleukin 9 receptor [K05073]
EPOR (118731271): erythropoietin receptor [K05079]
CSF1R (118711224): macrophage colony-stimulating factor 1 receptor isoform X1 [K05090; EC 2.7.10.1]
KIT (118706624): mast\/stem cell growth factor receptor Kit isoform X1 [K05091; EC 2.7.10.1]
FLT3 (118730455): receptor-type tyrosine-protein kinase FLT3 isoform X1 [K05092; EC 2.7.10.1]
IL6 (118714203): interleukin-6 [K05405]
IL11 (118718053): interleukin 11 [K05417]
CSF3 (118702167): granulocyte colony-stimulating factor [K05423]
CSF2 (118711341): granulocyte-macrophage colony-stimulating factor [K05427]
IL5 (118711588): interleukin 5 [K05428]
IL4 (118711589): interleukin 4 [K05430]
IL7 (118718444): interleukin 7 [K05431]
EPO (118703925): erythropoietin [K05437]
CSF1 (118727454): macrophage colony-stimulating factor 1 [K05453]
FLT3LG (118712207): fms-related tyrosine kinase 3 ligand [K05454]
KITLG (118728920): KIT ligand [K05461]
CD44 (118713637): CD44 antigen isoform X1 [K06256]
CD36 (118714362): platelet glycoprotein 4 [K06259]
GP5 (118724469): platelet glycoprotein V [K06260]
GP1BA (118727004): platelet glycoprotein Ib alpha chain [K06261]
GP1BB (118725446): platelet glycoprotein Ib beta chain [K06262]
GP9 (118707431): platelet glycoprotein IX [K06263]
118709230: T-cell surface glycoprotein CD1a-like isoform X1 [K06448]
118709232: T-cell surface glycoprotein CD1a-like isoform X1 [K06448]
CD2 (118727334): T-cell surface glycoprotein CD2 [K06449]
CD3D (118710562): T-cell surface glycoprotein CD3 delta chain [K06450]
CD3E (118710580): T-cell surface glycoprotein CD3 epsilon chain isoform X1 [K06451]
CD3G (118710561): T-cell surface glycoprotein CD3 gamma chain [K06452]
CD4 (118729334): T-cell surface glycoprotein CD4 [K06454]
CD5 (118713028): T-cell surface glycoprotein CD5 [K06455]
CD7 (118704545): T-cell surface glycoprotein CD7 [K06457]
CD8A (118717829): T-cell surface glycoprotein CD8 alpha chain [K06458]
CD8B (118717830): T-cell surface glycoprotein CD8 beta chain [K06459]
CD9 (118728328): CD9 antigen [K06460]
118731522: integrin alpha-M-like [K06461]
CD19 (118704917): B-lymphocyte antigen CD19 [K06465]
118713544: B-lymphocyte antigen CD20 [K06466]
CD22 (118720789): CD22 antigen [K06467]
FCER2 (118726153): low affinity immunoglobulin epsilon Fc receptor [K06468]
CD33 (118714894): CD33 antigen [K06473]
CD34 (118721457): CD34 antigen [K06474]
CD37 (118712204): CD37 antigen [K06475]
ITGA2B (118726634): integrin alpha 2B [K06476]
ITGA1 (118703131): integrin alpha 1 [K06480]
ITGA2 (118702990): integrin alpha-2 [K06481]
ITGA3 (118726393): integrin alpha 3 [K06482]
ITGA4 (118709475): integrin alpha 4 [K06483]
ITGA5 (118729395): integrin alpha-5 isoform X1 [K06484]
ITGA6 (118709357): integrin alpha 6 [K06485]
ITGB3 (118726386): integrin beta-3 isoform X1 [K06493]
FCGR1A (118721121): high affinity immunoglobulin gamma Fc receptor I [K06498]
TFRC (118722785): transferrin receptor protein 1 isoform X1 [K06503]
GYPA (118711140): glycophorin A [K06575]
118705668: SLA class II histocompatibility antigen, DQ haplotype D alpha chain isoform X1 [K06752]
118705669: HLA class II histocompatibility antigen, DQ beta 1 chain isoform X1 [K06752]
118705670: DLA class II histocompatibility antigen, DR-1 beta chain-like isoform X1 [K06752]
118705671: DLA class II histocompatibility antigen, DR-1 beta chain-like [K06752]
118705672: DLA class II histocompatibility antigen, DR-1 beta chain-like [K06752]
118705673: HLA class II histocompatibility antigen, DM beta chain [K06752]
118705674: HLA class II histocompatibility antigen, DM alpha chain [K06752]
118705675: LOW QUALITY PROTEIN: HLA class II histocompatibility antigen, DP beta 1 chain [K06752]
118705676: HLA class II histocompatibility antigen, DR alpha chain [K06752]
118706033: LOW QUALITY PROTEIN: HLA class II histocompatibility antigen, DP alpha 1 chain [K06752]
118706034: DLA class II histocompatibility antigen, DR-1 beta chain-like [K06752]
THPO (118724187): thrombopoietin [K06854]
ANPEP (118706305): aminopeptidase N [K11140; EC 3.4.11.2]
